A KEGG organism pathway
Organism: Croceibacter atlanticus (Prokaryotes > Bacteria > Bacteroidota > Croceibacter)
The steps and any description are KEGG's general ones. This genome's genes are matched to them by orthology.

Reactions:
- Benzonitrile => Benzoate. Benzonitrile + 2 H2O <=> Benzoate + Ammonia (R05591, EC 3.5.5.1). Catalysed by nitrilase: CA2559_04585.
- Benzamide => Benzoate. Benzamide + H2O <=> Benzoate + Ammonia (R05590, EC 3.5.1.4). Catalysed by amidase: CA2559_05965.

This pathway is Aminobenzoate degradation - Croceibacter atlanticus.
KEGG pathway cat00627
Class: Metabolism > Xenobiotics biodegradation and metabolism
